MapMan bin: RNA biosynthesis > transcriptional regulation > transcriptional repression > transcriptional repressor (TIE/SPL)
Species: Anthoceros agrestis
Database: MapMan bin assignment (PLAZA 5.0)
Identifier: 15.5.51.4
Parent bin: RNA biosynthesis > transcriptional regulation > transcriptional repression

Genes assigned to this bin (1):
- AagrBONN_evm.TU.Sc2ySwM_340.244
